Organism: Panagrellus redivivus. Proteins placed by automatic annotation (unreviewed entries).

Member: deoxyhypusine monooxygenase (EC 1.14.99.29). Genes: A0A7E4USI2, A0A7E4UTJ7
  [eIF5A protein]-deoxyhypusine + AH2 + O2 = [eIF5A protein]-hypusine + A + H2O [RHEA:14101]

Pathway: eIF5A hypusination (protein modification) in Panagrellus redivivus.
